Glyoxylate Metabolism in Microbispora rosea ATCC 12950
Subsystem of EMBL GEMs Microbispora rosea ATCC 12950, a genome-scale metabolic model of Microbispora rosea ATCC 12950. It holds 3 reactions and 3 genes.
The model file names no subsystems; reactions are grouped by the subsystem or pathway that their identifiers have in BiGG, VMH, KEGG or MetaCyc, so a group may be only a fragment of its pathway.

reaction | equation | compartment | EC | gene rule | PMID
GLYCK: Glycerate kinase | ATP + (R)-Glycerate => 3-Phospho-D-glycerate + ADP + H+ | cytosol | 2.7.1.31 | WP_076432443.1 | -
GLYCLTDx: Glycolate dehydrogenase (NAD) | Glyoxylate + H+ + Nicotinamide adenine dinucleotide - reduced => Glycolate + Nicotinamide adenine dinucleotide | cytosol | 1.1.1.79 | WP_076434408.1 or WP_076439719.1 | -
GLYCLTDy: Glycolate dehydrogenase (NADP) | Glyoxylate + H+ + Nicotinamide adenine dinucleotide phosphate - reduced => Glycolate + Nicotinamide adenine dinucleotide phosphate | cytosol | 1.1.1.79 | WP_076434408.1 | -

Genes: WP_076432443.1, WP_076434408.1, WP_076439719.1